Galactose metabolism - Mariniflexile rhizosphaerae
KEGG pathway marf00052
Organism: Mariniflexile rhizosphaerae (Prokaryotes > Bacteria > Bacteroidota > Mariniflexile)
Projected from a reference pathway through KEGG orthologs, so not all of it need apply to this organism.
Class: Metabolism > Carbohydrate metabolism

## Galactose degradation, Leloir pathway, galactose => alpha-D-glucose-1P (module M00632, complete in this genome)
Step 1: D-Galactose <=> alpha-D-Galactose (R10619, EC 5.1.3.3). Catalysed by aldose 1-epimerase: CJ739_1663, CJ739_3753.
Step 2: alpha-D-Galactose => alpha-D-Galactose 1-phosphate. ATP + alpha-D-Galactose <=> ADP + alpha-D-Galactose 1-phosphate (R01092, EC 2.7.1.6). Catalysed by galactokinase: CJ739_3754.
Step 3: alpha-D-Galactose 1-phosphate + UDP-glucose <=> UDP-alpha-D-galactose + D-Glucose 1-phosphate. UDP-glucose + alpha-D-Galactose 1-phosphate <=> D-Glucose 1-phosphate + UDP-alpha-D-galactose (R00955, EC 2.7.7.12). Catalysed by UDPglucose--hexose-1-phosphate uridylyltransferase: CJ739_3755.
Step 4: UDP-alpha-D-galactose <=> UDP-glucose. UDP-glucose <=> UDP-alpha-D-galactose (R00291, EC 5.1.3.2). Catalysed by UDP-glucose 4-epimerase: CJ739_2072.

## Further reactions
D-Tagatose 6-phosphate <=> D-Tagatose 1,6-bisphosphate. D-Tagatose 6-phosphate + ATP <=> D-Tagatose 1,6-bisphosphate + ADP (R03236, EC 2.7.1.11). Catalysed by 6-phosphofructokinase 1: CJ739_3780; 6-phosphofructokinase 2: CJ739_3231; ATP-dependent phosphofructokinase / diphosphate-dependent phosphofructokinase: CJ739_3064.
D-Tagatose 6-phosphate <=> D-Tagatose 1,6-bisphosphate. CTP + D-Tagatose 6-phosphate <=> CDP + D-Tagatose 1,6-bisphosphate (R03237, EC 2.7.1.11). Catalysed by 6-phosphofructokinase 1: CJ739_3780; 6-phosphofructokinase 2: CJ739_3231.
D-Tagatose 6-phosphate <=> D-Tagatose 1,6-bisphosphate. UTP + D-Tagatose 6-phosphate <=> UDP + D-Tagatose 1,6-bisphosphate (R03238, EC 2.7.1.11). Catalysed by 6-phosphofructokinase 1: CJ739_3780; 6-phosphofructokinase 2: CJ739_3231.
D-Tagatose 6-phosphate <=> D-Tagatose 1,6-bisphosphate. ITP + D-Tagatose 6-phosphate <=> IDP + D-Tagatose 1,6-bisphosphate (R03239, EC 2.7.1.11). Catalysed by 6-phosphofructokinase 1: CJ739_3780; 6-phosphofructokinase 2: CJ739_3231.
D-Galactose <=> D-Tagatose (R13545, EC 5.3.1.4). Catalysed by L-arabinose isomerase: CJ739_925.
Lactose => alpha-D-Glucose + D-Galactose. Lactose + H2O <=> alpha-D-Glucose + D-Galactose (R01678, EC 3.2.1.23). Catalysed by beta-galactosidase: CJ739_1073, CJ739_2216, CJ739_2390, CJ739_2402, CJ739_2412, CJ739_2430, CJ739_3041, CJ739_3732, CJ739_3931, CJ739_524, CJ739_942, CJ739_943, CJ739_967.
Galactan => D-Galactose. Galactan + H2O <=> D-Galactose + Galactan (R01105, EC 3.2.1.23). Catalysed by beta-galactosidase: CJ739_1073, CJ739_2216, CJ739_2390, CJ739_2402, CJ739_2412, CJ739_2430, CJ739_3041, CJ739_3732, CJ739_3931, CJ739_524, CJ739_942, CJ739_943, CJ739_967; beta-galactosidase: CJ739_2685.
alpha-D-Galactosyl-(1->3)-1D-myo-inositol <=> D-Galactose + myo-Inositol. alpha-D-Galactosyl-(1->3)-1D-myo-inositol + H2O <=> myo-Inositol + D-Galactose (R01194, EC 3.2.1.22). Catalysed by alpha-galactosidase: CJ739_722.
Raffinose => Sucrose. Raffinose + H2O <=> D-Galactose + Sucrose (R01103, EC 3.2.1.22). Catalysed by alpha-galactosidase: CJ739_722.
Sucrose => D-Glucose + D-Fructose. Sucrose + H2O <=> D-Fructose + D-Glucose (R00801, EC 3.2.1.20, 3.2.1.26). Catalysed by alpha-glucosidase: CJ739_1573, CJ739_3143, CJ739_3723; beta-fructofuranosidase: CJ739_2038.
Raffinose => Melibiose. Raffinose + H2O <=> Melibiose + D-Fructose (R02410, EC 3.2.1.26). Catalysed by beta-fructofuranosidase: CJ739_2038.
Melibiose => D-Galactose + D-Glucose. Melibiose + H2O <=> D-Galactose + D-Glucose (R01101, EC 3.2.1.22). Catalysed by alpha-galactosidase: CJ739_722.
Stachyose => D-Galactose + Raffinose. Stachyose + H2O <=> Raffinose + D-Galactose (R03634, EC 3.2.1.22). Catalysed by alpha-galactosidase: CJ739_722.
Stachyose => D-Gal alpha 1->6D-Gal alpha 1->6D-Glucose. Stachyose + H2O <=> D-Gal alpha 1->6D-Gal alpha 1->6D-Glucose + D-Fructose (R03635, EC 3.2.1.26). Catalysed by beta-fructofuranosidase: CJ739_2038.
D-Gal alpha 1->6D-Gal alpha 1->6D-Glucose => Melibiose + D-Galactose. D-Gal alpha 1->6D-Gal alpha 1->6D-Glucose + H2O <=> D-Galactose + Melibiose (R05549, EC 3.2.1.22). Catalysed by alpha-galactosidase: CJ739_722.
D-Glucose 1-phosphate <=> alpha-D-Glucose 6-phosphate (R00959, EC 5.4.2.2). Catalysed by phosphoglucomutase: CJ739_391.
3-beta-D-Galactosyl-sn-glycerol <=> Glycerol + D-Galactose. 3-beta-D-Galactosyl-sn-glycerol + H2O <=> D-Galactose + Glycerol (R01104, EC 3.2.1.22). Catalysed by alpha-galactosidase: CJ739_722.
Epimelibiose <=> D-Mannose + D-Galactose. Epimelibiose + H2O <=> D-Mannose + D-Galactose (R01329, EC 3.2.1.22). Catalysed by alpha-galactosidase: CJ739_722.
Melibiitol <=> D-Sorbitol + D-Galactose. Melibiitol + H2O <=> D-Sorbitol + D-Galactose (R02926, EC 3.2.1.22). Catalysed by alpha-galactosidase: CJ739_722.

## Modules complete in this genome
Galactose degradation, Leloir pathway, galactose => alpha-D-glucose-1P (M00632)
UDP-Gal biosynthesis, Gal => UDP-Gal (M00554)
